Protein modification > phosphorylation > CAMK protein kinase superfamily > protein kinase (PEPRK)
Gossypium hirsutum, MapMan bin assignment (PLAZA 5.0)

Identifier: 18.4.5.6
Parent bin: Protein modification > phosphorylation > CAMK protein kinase superfamily

Genes assigned to this bin (7):
Gohir.A06G032668, Gohir.A12G016200, Gohir.A12G261200, Gohir.D06G033300, Gohir.D09G187500, Gohir.D12G016500, Gohir.D12G262100
